Organism: Paraplanobispora siamensis. Proteins placed by automatic annotation (unreviewed entries).

Sub-pathway: UDP-N-acetyl-alpha-D-glucosamine from N-acetyl-alpha-D-glucosamine 1-phosphate
Step 1 of 1: UDP-N-acetylglucosamine diphosphorylase (EC 2.7.7.23); glucosamine-1-phosphate N-acetyltransferase (EC 2.3.1.157). Genes: glmU (Psi01_22370, A0A8J3WKH5)
  N-acetyl-alpha-D-glucosamine 1-phosphate + UTP + H(+) = UDP-N-acetyl-alpha-D-glucosamine + diphosphate [RHEA:13509]
  alpha-D-glucosamine 1-phosphate + acetyl-CoA = N-acetyl-alpha-D-glucosamine 1-phosphate + CoA + H(+) [RHEA:13725]

Pathway: UDP-N-acetyl-alpha-D-glucosamine biosynthesis (nucleotide-sugar biosynthesis) in Paraplanobispora siamensis.
